Coenzyme A biosynthesis in Bifidobacterium eulemuris

Class: Cofactor biosynthesis. Proteins placed by automatic annotation (unreviewed entries).

Sub-pathway: CoA from (R)-pantothenate
Step 1 of 5: pantothenate kinase (EC 2.7.1.33). Genes: coaX (BE0216_04655, A0A261G9J1)
  (R)-pantothenate + ATP = (R)-4'-phosphopantothenate + ADP + H(+) [RHEA:16373]
Step 4 of 5: pantetheine-phosphate adenylyltransferase (EC 2.7.7.3). Genes: coaD (BE0216_09290, A0A261G681)
  (R)-4'-phosphopantetheine + ATP + H(+) = 3'-dephospho-CoA + diphosphate [RHEA:19801]
Step 5 of 5: dephospho-CoA kinase (EC 2.7.1.24). Genes: coaE (BE0216_02635, A0A261GCM6)
  3'-dephospho-CoA + ATP = ADP + CoA + H(+) [RHEA:18245]
